A KEGG organism pathway
Organism: Sphingomonas aliaeris (Prokaryotes > Bacteria > Alphaproteobacteria > Sphingomonas)
Derived from the reference map by orthology, which does not show that the pathway is active here.

Interactions and regulation (reference wiring, genes placed by orthology):
* dnaA induces expression of H5J25_12290 [dnaB]/H5J25_13775 [dnaB].
* lon inhibits H5J25_16225 [ccrM].
* The complex of H5J25_03635 [clpP]/H5J25_05645 [clpP] + clpX inhibits H5J25_10870 [ctrA].
* The complex of H5J25_03635 [clpP]/H5J25_05645 [clpP] + clpX inhibits H5J25_03685 [cpdR].
* H5J25_10870 [ctrA] induces expression of H5J25_17260 [divK], H5J25_12480 [ftsQ], ftsZ, ftsA, H5J25_12505 [ftsW], murG, H5J25_16225 [ccrM] and H5J25_08840 [flp]/H5J25_08845 [flp].
* H5J25_17260 [divK] inhibits H5J25_09055 [cckA].
* H5J25_09055 [cckA] activates H5J25_11155 [chpT] by phosphorylation.
* H5J25_11155 [chpT] activates H5J25_10870 [ctrA] by phosphorylation.
* H5J25_11155 [chpT] inhibits H5J25_03685 [cpdR] by phosphorylation.

Genes:
* lon (H5J25_05670): endopeptidase La [K01338; EC 3.4.21.53]
* H5J25_03635: ATP-dependent Clp protease proteolytic subunit [K01358; EC 3.4.21.92]
* H5J25_05645: ATP-dependent Clp protease proteolytic subunit [K01358; EC 3.4.21.92]
* dnaA (H5J25_11400): chromosomal replication initiator protein DnaA [K02313]
* H5J25_12290: replicative DNA helicase [K02314; EC 5.6.2.3]
* H5J25_13775: AAA family ATPase [K02314; EC 5.6.2.3]
* murG (H5J25_12500): undecaprenyldiphospho-muramoylpentapeptide beta-N-acetylglucosaminyltransferase [K02563; EC 2.4.1.227]
* H5J25_08840: Flp family type IVb pilin [K02651]
* H5J25_08845: Flp family type IVb pilin [K02651]
* ftsZ (H5J25_12470): cell division protein FtsZ [K03531]
* clpX (H5J25_05650): ATP-dependent Clp protease ATP-binding subunit ClpX [K03544]
* H5J25_12505: cell division protein FtsW [K03588; EC 2.4.99.28]
* H5J25_12480: FtsQ-type POTRA domain-containing protein [K03589]
* ftsA (H5J25_12475): cell division protein FtsA [K03590]
* H5J25_17260: response regulator [K11443]
* H5J25_09150: RIP metalloprotease [K11749; EC 3.4.24.-]
* H5J25_16225: site-specific DNA-methyltransferase [K13581; EC 2.1.1.72]
* H5J25_10870: response regulator transcription factor [K13584]
* H5J25_09055: response regulator [K13587; EC 2.7.13.3]
* H5J25_11155: histidine phosphotransferase [K13588]
* H5J25_03685: response regulator [K13589]

This pathway is Cell cycle - Caulobacter - Sphingomonas aliaeris.
KEGG pathway sari04112
Class: Cellular Processes > Cell growth and death

Cell cycle progression of Caulobacter crescentus is implemented by an elaborate transcriptional regulatory network. During the life cycle, Caulobacter divides asymmetrically producing two distinct cell types with specialized development programs. The sessile stalked cell immediately initiates a new round of division cycle, whereas the motile swarmer cell remains in the G1 phase for a defined interval before differentiating into the stalked cell and entering into the S phase. The division process is centered around three master regulator proteins, DnaA, GcrA, and CtrA. DnaA and GcrA together drive the synthesis of proteins needed to complete DNA replication. CtrA controls the transcription of a diverse group of genes, which are required for essential morphological, metabolic, and cell cycle events.
